Organism: Rugamonas rubra. Proteins placed by automatic annotation (unreviewed entries).

Sub-pathway: glycine from L-threonine
Step 2 of 2: glycine C-acetyltransferase (EC 2.3.1.29). Genes: kbl (SAMN02982985_04865, A0A1I4SPP5)
  glycine + acetyl-CoA = (2S)-2-amino-3-oxobutanoate + CoA [RHEA:20736]

Pathway: L-threonine degradation via oxydo-reductase pathway (amino-acid degradation) in Rugamonas rubra.
